Organism: Hordeum vulgare
Source: MapMan bin assignment (PLAZA 5.0)

UPS2-Mdm35 phospholipid complex (3):
Horvu_MOREX_6H01G433000, Horvu_MOREX_5H01G323800, Horvu_MOREX_5H01G423500

MapMan bin: Lipid metabolism > glycerolipid biosynthesis > phosphatidylethanolamine > mitochondrial phosphatidylserine decarboxylation pathway > phosphatidylserine-transfer-dependent route
Identifier: 5.2.4.3.1
Parent bin: Lipid metabolism > glycerolipid biosynthesis > phosphatidylethanolamine > mitochondrial phosphatidylserine decarboxylation pathway
Child terms with annotated genes: Lipid metabolism > glycerolipid biosynthesis > phosphatidylethanolamine > mitochondrial phosphatidylserine decarboxylation pathway > phosphatidylserine-transfer-dependent route > UPS2-Mdm35 phospholipid transfer complex (3)
